Transport reactions in the metabolic network bigg_STM_v1_0 of Salmonella typhimurium (strain LT2 / SGSC1412 / ATCC 700720) (part 1 of 5)

- Proton transport via diffusion (extracellular to periplasm) (Htex): H(+) (translocated) [periplasmic space] <=> H(+) (translocated) [extracellular region]. Genes: ompC or ompF or phoE or ompN
- Galactitol transport via PEP:Pyr PTS (periplasm) (GALTptspp): galactitol [periplasmic space] + phosphoenolpyruvate [cytoplasm] => galactitol 1-phosphate [cytoplasm] + pyruvate [cytoplasm]. Genes: ptsI and ptsH and STM3260 and STM3259 and STM3258
- Galactitol transport via diffusion (extracellular to periplasm) (GALTtex): galactitol [periplasmic space] <=> galactitol [extracellular region]. Genes: ompC or ompF or phoE or ompN
- Glucose dehydrogenase (ubiquinone-8 as acceptor) (periplasm) (GLCDpp): D-glucose [periplasmic space] + ubiquinone-8 [cytoplasm] + H2O [periplasmic space] => D-gluconate [periplasmic space] + ubiquinol-8 [cytoplasm] + H(+) [periplasmic space]. Genes: yliI or gcd
- D-gluconate transport via diffusion (extracellular to periplasm) (GLCNtex): D-gluconate [periplasmic space] <=> D-gluconate [extracellular region]. Genes: ompC or ompF or phoE or ompN
- L-glutamine transport via ABC system (periplasm) (GLNabcpp): ATP [cytoplasm] + L-glutamine [periplasmic space] + H2O [cytoplasm] => ADP [cytoplasm] + H(+) [cytoplasm] + L-glutamine [cytoplasm] + phosphate [cytoplasm]. Genes: glnH and glnP and glnQ. EC 7.4.2.1
- L-glutamine transport via diffusion (extracellular to periplasm) (GLNtex): L-glutamine [periplasmic space] <=> L-glutamine [extracellular region]. Genes: ompC or ompF or phoE or ompN
- L-glutamate transport via ABC system (periplasm) (GLUabcpp): ATP [cytoplasm] + L-glutamate [periplasmic space] + H2O [cytoplasm] => ADP [cytoplasm] + H(+) [cytoplasm] + L-glutamate [cytoplasm] + phosphate [cytoplasm]. Genes: gltI and gltJ and gltL and gltK. EC 7.4.2.1
- L-glutamate transport via proton symport, reversible (periplasm) (GLUt2rpp): H(+) (translocated) [periplasmic space] + L-glutamate [periplasmic space] <=> H(+) (translocated) [cytoplasm] + L-glutamate [cytoplasm]. Genes: gltP
- Glycerol-3-phosphate transport via diffusion (extracellular to periplasm) (GLYC3Ptex): sn-glycerol 3-phosphate [periplasmic space] <=> sn-glycerol 3-phosphate [extracellular region]. Genes: ompC or ompF or phoE or ompN
- Glyceraldehyde transport via diffusion (extracellular to periplasm) (GLYALDtex): D-glyceraldehyde [periplasmic space] <=> D-glyceraldehyde [extracellular region]. Genes: ompC or ompF or phoE or ompN
- Glyceraldehyde facilitated diffusion (periplasm) (GLYALDtpp): D-glyceraldehyde [periplasmic space] <=> D-glyceraldehyde [cytoplasm]. Genes: glpF
- Glycine betaine transport via ABC system (periplasm) (GLYBabcpp): ATP [cytoplasm] + glycine betaine [periplasmic space] + H2O [cytoplasm] => ADP [cytoplasm] + H(+) [cytoplasm] + glycine betaine [cytoplasm] + phosphate [cytoplasm]. Genes: yehX and yehZ and yehY and yehW
- Glycine betaine transport via proton symport (periplasm) (GLYBt2pp): H(+) (translocated) [periplasmic space] + glycine betaine [periplasmic space] <=> H(+) (translocated) [cytoplasm] + glycine betaine [cytoplasm]. Genes: proP
- (GLYBtex_copy1/GLYBtex_copy2): glycine betaine [periplasmic space] <=> glycine betaine [extracellular region]. Genes: ompC or ompF or phoE or ompN
- Glycerol-2-phosphate transport via diffusion (extracellular to periplasm) (GLYC2Ptex): glycerol 2-phosphate [periplasmic space] <=> glycerol 2-phosphate [extracellular region]. Genes: ompC or ompF or phoE or ompN
- Glycolate transport via proton symport, reversible (periplasm) (GLYCLTt2rpp): H(+) (translocated) [periplasmic space] + glycolate [periplasmic space] <=> H(+) (translocated) [cytoplasm] + glycolate [cytoplasm]. Genes: lldP
- Glycerol transport via diffusion (extracellular to periplasm) (GLYCtex): glycerol [periplasmic space] <=> glycerol [extracellular region]. Genes: ompC or ompF or phoE or ompN
- Glycerol transport via channel (periplasm) (GLYCtpp): glycerol [periplasmic space] <=> glycerol [cytoplasm]. Genes: s0001 or glpF
- Glycine transport in via proton symport (periplasm) (GLYt2pp): H(+) (translocated) [periplasmic space] + glycine [periplasmic space] => H(+) (translocated) [cytoplasm] + glycine [cytoplasm]. Genes: cycA
- Glycine transport via diffusion (extracellular to periplasm) (GLYtex): glycine [periplasmic space] <=> glycine [extracellular region]. Genes: ompC or ompF or phoE or ompN
- Glutathione (ox) transport via diffusion (extracellular to periplasm) (GTHOXtex): glutathione disulfide [periplasmic space] <=> glutathione disulfide [extracellular region]. Genes: ompC or ompF or phoE or ompN
- Glutathione export via ABC system (cytoplasm to periplasm) (GTHRDabc2pp): ATP [cytoplasm] + glutathione [cytoplasm] + H2O [cytoplasm] => ADP [cytoplasm] + H(+) [cytoplasm] + glutathione [periplasmic space] + phosphate [cytoplasm]. Genes: cydD and cydC. EC 3.6.3.M9
- Reduced glutathione via ABC system (periplasm) (GTHRDabcpp): ATP [cytoplasm] + glutathione [periplasmic space] + H2O [cytoplasm] => ADP [cytoplasm] + H(+) [cytoplasm] + glutathione [cytoplasm] + phosphate [cytoplasm]. Genes: yliA and yliB and yliC and yliD. EC 7.4.2.10
- Glutathione transport via diffusion (extracellular to periplasm) (GTHRDtex): glutathione [periplasmic space] <=> glutathione [extracellular region]. Genes: ompC or ompF or phoE or ompN
- L-gulonate transport (GULNLtex): L-gulonate [periplasmic space] <=> L-gulonate [extracellular region]. Genes: ompC or ompF or phoE or ompN
- L-gulonate transport (GULNLtpp): H(+) (translocated) [periplasmic space] + L-gulonate [periplasmic space] <=> H(+) (translocated) [cytoplasm] + L-gulonate [cytoplasm]
- H2s transport via diffusion (extracellular to periplasm) (H2Stex): hydrogen sulfide [periplasmic space] <=> hydrogen sulfide [extracellular region]. Genes: ompC or ompF or phoE or ompN
- H2s transport (periplasm) (H2St1pp): hydrogen sulfide [cytoplasm] => hydrogen sulfide [periplasmic space]. Genes: s0001
- Hydrogen transport via diffusion (extracellular to periplasm) (H2tex): H2 [periplasmic space] <=> H2 [extracellular region]. Genes: ompC or ompF or phoE or ompN
- Hydrogen transport diffusion (periplasm) (H2tpp): H2 [periplasmic space] <=> H2 [cytoplasm]. Genes: s0001
- 3-hydroxycinnamic acid transport via diffusion (extracellular to periplasm) (HCINNMtex): (2E)-3-(3-hydroxyphenyl)prop-2-enoate [periplasmic space] <=> (2E)-3-(3-hydroxyphenyl)prop-2-enoate [extracellular region]. Genes: ompC or ompF or phoE or ompN
- Hexadecanoate transport via proton symport (HDCAt2pp): H(+) (translocated) [periplasmic space] + hexadecanoate [periplasmic space] => H(+) (translocated) [cytoplasm] + hexadecanoate [cytoplasm]. Genes: fadL
- Hexanoate transport via proton symport, reversible (periplasm) (HEXt2rpp): H(+) (translocated) [periplasmic space] + hexanoate [periplasmic space] <=> H(+) (translocated) [cytoplasm] + hexanoate [cytoplasm]
- Mercury (Hg+2) ABC transporter (periplasm) (HG2abcpp): ATP [cytoplasm] + Hg(2+) [cytoplasm] + H2O [cytoplasm] => ADP [cytoplasm] + Hg(2+) [periplasmic space] + H(+) [cytoplasm] + phosphate [cytoplasm]. Genes: zntA
- Mercury (Hg+2) transport via diffusion (extracellular to periplasm) (HG2tex): Hg(2+) [periplasmic space] <=> Hg(2+) [extracellular region]. Genes: ompC or ompF or phoE or ompN
- L-histidine transport via ABC system (periplasm) (HISabcpp): L-histidine [periplasmic space] + ATP [cytoplasm] + H2O [cytoplasm] => L-histidine [cytoplasm] + ADP [cytoplasm] + H(+) [cytoplasm] + phosphate [cytoplasm]. Genes: hisJ and hisM and hisP and hisQ. EC 7.4.2.1
- L-histidine transport via diffusion (extracellular to periplasm) (HIStex): L-histidine [periplasmic space] <=> L-histidine [extracellular region]. Genes: ompC or ompF or phoE or ompN
- Potassium ABC transporter (periplasm) (Kabcpp): ATP [cytoplasm] + K(+) [periplasmic space] + H2O [cytoplasm] => ADP [cytoplasm] + H(+) [cytoplasm] + K(+) [cytoplasm] + phosphate [cytoplasm]. Genes: kdpA and kdpB and kdpC. EC 7.2.2.6
- L-homoserineserine efflux via proton symport (HOMt2pp): H(+) (translocated) [periplasmic space] + L-homoserine [cytoplasm] => H(+) (translocated) [cytoplasm] + L-homoserine [periplasmic space]. Genes: ybiF or rthB
- L-homoserine transport via diffusion (extracellular to periplasm) (HOMtex): L-homoserine [periplasmic space] <=> L-homoserine [extracellular region]. Genes: ompC or ompF or phoE or ompN
- 3-(3-hydroxyphenyl)propionate transport via diffusion (extracellular to periplasm) (HPPPNtex): 3-(3-hydroxyphenyl)propanoate [periplasmic space] <=> 3-(3-hydroxyphenyl)propanoate [extracellular region]. Genes: ompC or ompF or phoE or ompN
- Hexanoate transport via diffusion (extracellular to periplasm) (HXAtex): hexanoate [periplasmic space] <=> hexanoate [extracellular region]. Genes: ompC or ompF or phoE or ompN
- Hydrogenase (ubiquinone-8: 2 protons) (periplasm) (HYD1pp): 2 H(+) (translocated) [cytoplasm] + H2 [cytoplasm] + ubiquinone-8 [cytoplasm] => 2 H(+) (translocated) [periplasmic space] + ubiquinol-8 [cytoplasm]. Genes: (hypO and hybC) or (hycB and hycF and hycC and hycD and hycE and hycG) or (STM1788 and STM1787 and STM1786) or (STM1539 and STM1538). EC 1.18.99.1
- Hydrogenase (Demethylmenaquinone-8: 2 protons) (periplasm) (HYD3pp): 2 H(+) (translocated) [cytoplasm] + H2 [cytoplasm] + 2-demethylmenaquinone-8 [cytoplasm] => 2 H(+) (translocated) [periplasmic space] + 2-demethylmenaquinol-8 [cytoplasm]. Genes: (hypO and hybC) or (STM1788 and STM1787 and STM1786) or (STM1539 and STM1538). EC 1.18.99.1
- Citrate transport via diffusion extracellular to periplasm (ICITtex): isocitrate(3-) [periplasmic space] <=> isocitrate(3-) [extracellular region]. Genes: ompC or ompF or phoE or ompN
- Isocitrate transport periplasm (ICITtupp): isocitrate(3-) [periplasmic space] => isocitrate(3-) [cytoplasm]. Genes: STM2788 and STM2787 and STM2786
- L-isoleucine reversible transport via proton symport (periplasm) (ILEt2rpp): H(+) (translocated) [periplasmic space] + L-isoleucine [periplasmic space] <=> H(+) (translocated) [cytoplasm] + L-isoleucine [cytoplasm]. Genes: brnQ
- L-isoleucine transport via diffusion (extracellular to periplasm) (ILEtex): L-isoleucine [periplasmic space] <=> L-isoleucine [extracellular region]. Genes: ompC or ompF or phoE or ompN
- Isethionate transport via diffusion (extracellular to periplasm) (ISETACtex): 2-hydroxyethane-1-sulfonate [periplasmic space] <=> 2-hydroxyethane-1-sulfonate [extracellular region]. Genes: ompC or ompF or phoE or ompN
- Potassium transport out via proton antiport (periplasm) (Kt3pp): H(+) (translocated) [periplasmic space] + K(+) [cytoplasm] => H(+) (translocated) [cytoplasm] + K(+) [periplasmic space]. Genes: kefB or kefC or chaA or mdfA
- Potassium transport via diffusion (extracellular to periplasm) (Ktex): K(+) [periplasmic space] <=> K(+) [extracellular region]. Genes: ompC or ompF or phoE or ompN
- Potassium transport in via proton symport (periplasm) (Kt2pp): H(+) (translocated) [periplasmic space] + K(+) [periplasmic space] => H(+) (translocated) [cytoplasm] + K(+) [cytoplasm]. Genes: kup or (sapD and trkA and trkH)
- L-lactate transport via diffusion (extracellular to periplasm) (L_LACtex): (S)-lactate [periplasmic space] <=> (S)-lactate [extracellular region]. Genes: ompC or ompF or phoE or ompN
- Lipid A transport via ABC system (periplasm) (LIPAabcpp): ATP [cytoplasm] + alpha-Kdo-(2->4)-alpha-Kdo-(2->6)-lipid A (E. coli) [cytoplasm] + H2O [cytoplasm] => ADP [cytoplasm] + H(+) [cytoplasm] + alpha-Kdo-(2->4)-alpha-Kdo-(2->6)-lipid A (E. coli) [periplasmic space] + phosphate [cytoplasm]. Genes: msbA. EC 3.6.3.39
- Lipid A transport via vector (periplasm to extracellular) (LIPAtex): alpha-Kdo-(2->4)-alpha-Kdo-(2->6)-lipid A (E. coli) [periplasmic space] => alpha-Kdo-(2->4)-alpha-Kdo-(2->6)-lipid A (E. coli) [extracellular region]
- L-lactate reversible transport via proton symport (periplasm) (L_LACt2rpp): H(+) (translocated) [periplasmic space] + (S)-lactate [periplasmic space] <=> H(+) (translocated) [cytoplasm] + (S)-lactate [cytoplasm]. Genes: lldP
- D-Malate transport via diffusion (extracellular to periplasm) (MALDtex): (R)-malate [periplasmic space] <=> (R)-malate [extracellular region]. Genes: ompC or ompF or phoE or ompN
- Malate transport via proton symport (3 H) (periplasm) (MALt2_3pp): 3 H(+) (translocated) [periplasmic space] + (S)-malate [periplasmic space] => 3 H(+) (translocated) [cytoplasm] + (S)-malate [cytoplasm]. Genes: dcuA or dcuB or STM3599
- D-methionine transport via ABC system (periplasm) (METDabcpp): D-methionine [periplasmic space] + ATP [cytoplasm] + H2O [cytoplasm] => ADP [cytoplasm] + D-methionine [cytoplasm] + H(+) [cytoplasm] + phosphate [cytoplasm]. Genes: yaeE and abc and yaeC. EC 7.4.2.11
- D-methionine transport via diffusion (extracellular to periplasm) (METDtex): D-methionine [periplasmic space] <=> D-methionine [extracellular region]. Genes: ompC or ompF or phoE or ompN
- L-methionine transport via ABC system (periplasm) (METabcpp): ATP [cytoplasm] + L-methionine [periplasmic space] + H2O [cytoplasm] => ADP [cytoplasm] + H(+) [cytoplasm] + L-methionine [cytoplasm] + phosphate [cytoplasm]. Genes: yaeE and abc and yaeC. EC 7.4.2.11
- L-methionine transport via diffusion (extracellular to periplasm) (METtex): L-methionine [periplasmic space] <=> L-methionine [extracellular region]. Genes: ompC or ompF or phoE or ompN
- Magnesium (Mg+2) ABC transporter (ubtake, periplasm) (MG2uabcpp): ATP [cytoplasm] + Mg(2+) [periplasmic space] + H2O [cytoplasm] => ADP [cytoplasm] + H(+) [cytoplasm] + Mg(2+) [cytoplasm] + phosphate [cytoplasm]. Genes: mgtA or mgtB. EC 7.2.2.14
- Magnesium (Mg+2) transport via diffusion (extracellular to periplasm) (MG2tex): Mg(2+) [periplasmic space] <=> Mg(2+) [extracellular region]. Genes: ompC or ompF or phoE or ompN
- Magnesium (+2) transport in via diffusion (MG2tpp): Mg(2+) [periplasmic space] => Mg(2+) [cytoplasm]. Genes: corA
- Magnesium (Mg+2) transport in/out via proton antiport (periplasm) (MG2t3_2pp): 2 H(+) (translocated) [periplasmic space] + Mg(2+) [cytoplasm] <=> 2 H(+) (translocated) [cytoplasm] + Mg(2+) [periplasmic space]
- Manganese (Mn+2) transport out via proton antiport (periplasm) (MN2t3pp): H(+) (translocated) [periplasmic space] + Mn(2+) [cytoplasm] => H(+) (translocated) [cytoplasm] + Mn(2+) [periplasmic space]. Genes: yiiP or ybgR
- Manganese (Mn+2) transport via diffusion (extracellular to periplasm) (MNtex): Mn(2+) [periplasmic space] <=> Mn(2+) [extracellular region]. Genes: ompC or ompF or phoE or ompN
- Manganese transport in via permease (no H+) (MN2tpp): Mn(2+) [periplasmic space] => Mn(2+) [cytoplasm]. Genes: ygiE
- Manganese Mn2 transport via ABC system periplasm (MNabc_1): ATP [cytoplasm] + Mn(2+) [periplasmic space] + H2O [cytoplasm] => ADP [cytoplasm] + H(+) [cytoplasm] + Mn(2+) [cytoplasm] + phosphate [cytoplasm]. Genes: sitD and sitB and sitC and sitA. EC 7.2.2.5
- Manganese (Mn+2) transport in via proton symport (periplasm) (MNt2pp): H(+) (translocated) [periplasmic space] + Mn(2+) [periplasmic space] => H(+) (translocated) [cytoplasm] + Mn(2+) [cytoplasm]. Genes: mntH
- Molybdate transport via ABC system (periplasm) (MOBDabcpp): ATP [cytoplasm] + molybdate [periplasmic space] + H2O [cytoplasm] => ADP [cytoplasm] + H(+) [cytoplasm] + molybdate [cytoplasm] + phosphate [cytoplasm]. Genes: (cysA and cysP and cysU and cysW) or (cysA and cysU and cysW and sbp) or (modC and modB and modA). EC 7.3.2.5
- Molybdate transport via diffusion (extracellular to periplasm) (MOBDtex): molybdate [periplasmic space] <=> molybdate [extracellular region]. Genes: ompC or ompF or phoE or ompN
- Methanesulfonate transport via diffusion (extracellular to periplasm) (MSO3tex): methanesulfonate [periplasmic space] <=> methanesulfonate [extracellular region]. Genes: ompC or ompF or phoE or ompN
- Sodium transport out via proton antiport (cytoplasm to periplasm) (NAt3pp): H(+) (translocated) [periplasmic space] + Na(+) [cytoplasm] => H(+) (translocated) [cytoplasm] + Na(+) [periplasmic space]. Genes: chaA or mdfA or STM1556
- Sodium transport via diffusion (extracellular to periplasm) (NAtex): Na(+) [periplasmic space] <=> Na(+) [extracellular region]. Genes: ompC or ompF or phoE or ompN. EC 7.2.4.5
- Nicotinic acid transport via diffusion (extracellular to periplasm) (NACtex): nicotinate [periplasmic space] <=> nicotinate [extracellular region]. Genes: ompC or ompF or phoE or ompN
- Nicotinic acid uptake (periplasm) (NACtpp): nicotinate [periplasmic space] => nicotinate [cytoplasm]
- NADH dehydrogenase (ubiquinone-8 & 3 protons) (periplasm) (NADH16pp): 3 H(+) (translocated) [cytoplasm] + NADH [cytoplasm] + ubiquinone-8 [cytoplasm] + H(+) [cytoplasm] => 3 H(+) (translocated) [periplasmic space] + ubiquinol-8 [cytoplasm] + NAD(+) [cytoplasm]. Genes: nuoA and nuoB and nuoC and nuoE and nuoF and nuoH and nuoI and nuoK and nuoJ and nuoL and nuoM and STM2316_S and STM2323_S. EC 1.6.5.3
- NADH dehydrogenase (demethylmenaquinone-8 & 3 protons) (periplasm) (NADH18pp): 3 H(+) (translocated) [cytoplasm] + NADH [cytoplasm] + H(+) [cytoplasm] + 2-demethylmenaquinone-8 [cytoplasm] => 3 H(+) (translocated) [periplasmic space] + NAD(+) [cytoplasm] + 2-demethylmenaquinol-8 [cytoplasm]. Genes: nuoA and nuoB and nuoC and nuoE and nuoF and nuoH and nuoI and nuoK and nuoJ and nuoL and nuoM and STM2316_S and STM2323_S. EC 1.6.5.3
- Nitrite transport via diffusion (extracellular to periplasm) (NO2tex): nitrite [periplasmic space] <=> nitrite [extracellular region]. Genes: ompC or ompF or phoE or ompN
- Sodium proton antiporter (H:NA is 1.5) (periplasm) (NAt3_1p5pp): 3 H(+) (translocated) [periplasmic space] + 2 Na(+) [cytoplasm] => 3 H(+) (translocated) [cytoplasm] + 2 Na(+) [periplasmic space]. Genes: nhaB
- Sodium proton antiporter (H:NA is 2) (periplasm) (NAt3_2pp): 2 H(+) (translocated) [periplasmic space] + Na(+) [cytoplasm] => 2 H(+) (translocated) [cytoplasm] + Na(+) [periplasmic space]. Genes: nhaA
- Ammonia transport via diffusion (extracellular to periplasm) (NH4tex): NH4(+) [periplasmic space] <=> NH4(+) [extracellular region]. Genes: ompC or ompF or phoE or ompN
- Ammonia reversible transport (periplasm) (NH4tpp): NH4(+) [periplasmic space] <=> NH4(+) [cytoplasm]. Genes: s0001 or amtB
- Nickle (Ni+2) ABC transporter (periplasm) (NI2abcpp): ATP [cytoplasm] + Ni(2+) [cytoplasm] + H2O [cytoplasm] => ADP [cytoplasm] + H(+) [cytoplasm] + Ni(2+) [periplasmic space] + phosphate [cytoplasm]. Genes: zntA. EC 3.6.3.24
- Nickle (Ni+2) transport out via proton antiport (periplasm) (NI2t3pp): H(+) (translocated) [periplasmic space] + Ni(2+) [cytoplasm] => H(+) (translocated) [cytoplasm] + Ni(2+) [periplasmic space]. Genes: yiiP or ybgR
- Nickel transport via diffusion (extracellular to periplasm) (NI2tex): Ni(2+) [periplasmic space] <=> Ni(2+) [extracellular region]. Genes: ompC or ompF or phoE or ompN
- Nickel (+2) transport in via permease (no H+) (NI2tpp): Ni(2+) [periplasmic space] => Ni(2+) [cytoplasm]. Genes: corA or nxiA
- Nickel transport via ABC system (uptake, periplasm) (NI2uabcpp): ATP [cytoplasm] + Ni(2+) [periplasmic space] + H2O [cytoplasm] => ADP [cytoplasm] + H(+) [cytoplasm] + Ni(2+) [cytoplasm] + phosphate [cytoplasm]. Genes: mgtA or (STM1258 and STM1259 and STM1257 and STM1256 and STM1255). EC 3.6.3.24
- NMN transport via diffusion (extracellular to periplasm) (NMNtex): beta-nicotinamide D-ribonucleotide [periplasmic space] <=> beta-nicotinamide D-ribonucleotide [extracellular region]. Genes: ompC or ompF or phoE or ompN
- NMN permease (periplasm) (NMNPtpp): beta-nicotinamide D-ribonucleotide [periplasmic space] => beta-nicotinamide D-ribonucleotide [cytoplasm]. Genes: pnuC
- Nitrite transport in via proton symport, reversible (periplasm) (NO2t2rpp): H(+) (translocated) [periplasmic space] + nitrite [periplasmic space] <=> H(+) (translocated) [cytoplasm] + nitrite [cytoplasm]. Genes: narK or nirC
- Nitrate reductase (Ubiquinol-8) (NO3R1bpp): ubiquinol-8 [cytoplasm] + nitrate [periplasmic space] => nitrite [periplasmic space] + ubiquinone-8 [cytoplasm] + H2O [periplasmic space]. Genes: napA and napB and napG and napH and napC. EC 1.7.99.4
- Nitrate transport via diffusion (extracellular to periplasm) (NO3tex): nitrate [periplasmic space] <=> nitrate [extracellular region]. Genes: ompC or ompF or phoE or ompN
- Nitrate transport in via nitrite antiport (periplasm) (NO3t7pp): nitrite [cytoplasm] + nitrate [periplasmic space] => nitrite [periplasmic space] + nitrate [cytoplasm]. Genes: narU or narK
- Nitrite Reductase (Ubiquinole-8, periplasm) (NTRIR3pp): nitrite [periplasmic space] + 3 ubiquinol-8 [cytoplasm] + 2 H(+) [cytoplasm] => 3 ubiquinone-8 [cytoplasm] + NH4(+) [periplasmic space] + 2 H2O [periplasmic space]. Genes: nrfA and nrfD and nrfC and STM4278_S
- Oxygen transport via diffusion (extracellular to periplasm) (O2tex): O2 [periplasmic space] <=> O2 [extracellular region]. Genes: ompC or ompF or phoE or ompN
- O2 transport via diffusion (periplasm) (O2tpp): O2 [periplasmic space] <=> O2 [cytoplasm]. Genes: s0001
- Oxaloacetate decarboxylase sodium pump (OAADCS): H(+) [cytoplasm] + 2 Na(+) [cytoplasm] + oxaloacetate [cytoplasm] => CO2 [cytoplasm] + pyruvate [cytoplasm] + 2 Na(+) [periplasmic space]. Genes: ( ,  and STM0054 and STM0056) or ( ,  and oadB and oadG). EC 7.2.4.2
- Oxaloacetate transport via diffusion extracellular to periplasm (OAAtex): oxaloacetate [periplasmic space] <=> oxaloacetate [extracellular region]. Genes: ompC or ompF or phoE or ompN. EC 5.3.2.2
- Oxaloacetate transport via proton symport 2 H periplasm (OAAt2_2pp): 2 H(+) (translocated) [periplasmic space] + oxaloacetate [periplasmic space] => 2 H(+) (translocated) [cytoplasm] + oxaloacetate [cytoplasm]. Genes: dctA
- O-antigen ligase (OAL_ST): OA ST [periplasmic space] + Core oligosaccharide lipid A [periplasmic space] => undecaprenyl diphosphate [periplasmic space] + Membrane LPS mixture [extracellular region]. Genes: rfaL
- O-antigen unit (O5) translocase (OAO5t3ex): Undecaprenyl diphosphate galactose-rhamnose-mannose-abequose-acetyl [periplasmic space] => Undecaprenyl diphosphate galactose-rhamnose-mannose-abequose-acetyl [extracellular region]
- O-antigen unit (O5) translocase (OAO5t3pp): H(+) (translocated) [periplasmic space] + Undecaprenyl diphosphate galactose-rhamnose-mannose-abequose-acetyl [cytoplasm] => H(+) (translocated) [cytoplasm] + Undecaprenyl diphosphate galactose-rhamnose-mannose-abequose-acetyl [periplasmic space]. Genes: wzxE
- Octadecanoate transport via proton symport (OCDCAt2pp): H(+) (translocated) [periplasmic space] + octadecanoate [periplasmic space] => H(+) (translocated) [cytoplasm] + octadecanoate [cytoplasm]. Genes: vacJ
- Octadecenoate transport via proton symport (OCDCEAt2pp): H(+) (translocated) [periplasmic space] + (9Z)-octadecenoate [periplasmic space] => H(+) (translocated) [cytoplasm] + (9Z)-octadecenoate [cytoplasm]. Genes: vacJ
- Ornithine transport via ABC system (periplasm) (ORNabcpp): ATP [cytoplasm] + L-ornithine [periplasmic space] + H2O [cytoplasm] => ADP [cytoplasm] + H(+) [cytoplasm] + L-ornithine [cytoplasm] + phosphate [cytoplasm]. Genes: argT and hisM and hisP and hisQ. EC 7.4.2.1
- Ornithine transport via diffusion (extracellular to periplasm) (ORNtex): L-ornithine [periplasmic space] <=> L-ornithine [extracellular region]. Genes: ompC or ompF or phoE or ompN
- Orotate transport via proton symport (2 H) (periplasm) (OROTt2_2pp): 2 H(+) (translocated) [periplasmic space] + orotate [periplasmic space] => 2 H(+) (translocated) [cytoplasm] + orotate [cytoplasm]. Genes: dctA
- Orotate transport via diffusion (extracellular to periplasm) (OROTtex): orotate [periplasmic space] <=> orotate [extracellular region]. Genes: ompC or ompF or phoE or ompN
- Phosphatidate transport via ABC system (n-C12:0, periplasm) (PA120abcpp): ATP [cytoplasm] + 1,2-didodecanoyl-sn-glycerol 3-phosphate [cytoplasm] + H2O [cytoplasm] => ADP [cytoplasm] + H(+) [cytoplasm] + 1,2-didodecanoyl-sn-glycerol 3-phosphate [periplasmic space] + phosphate [cytoplasm]. Genes: msbA
- Phosphatidate transport via ABC system (n-C14:1, periplasm) (PA141abcpp): ATP [cytoplasm] + 1,2-ditetradec-7-enoyl-sn-glycerol 3-phosphate [cytoplasm] + H2O [cytoplasm] => ADP [cytoplasm] + H(+) [cytoplasm] + 1,2-ditetradec-7-enoyl-sn-glycerol 3-phosphate [periplasmic space] + phosphate [cytoplasm]. Genes: msbA
- Phosphatidate transport via ABC system (n-C16:1, periplasm) (PA161abcpp): ATP [cytoplasm] + 1,2-dihexadec-9-enoyl-sn-glycerol 3-phosphate [cytoplasm] + H2O [cytoplasm] => ADP [cytoplasm] + H(+) [cytoplasm] + 1,2-dihexadec-9-enoyl-sn-glycerol 3-phosphate [periplasmic space] + phosphate [cytoplasm]. Genes: msbA
- Phosphatidate transport via ABC system (n-C18:1, periplasm) (PA181abcpp): ATP [cytoplasm] + 1,2-dioctadec-11-enoyl-sn-glycerol 3-phosphate [cytoplasm] + H2O [cytoplasm] => ADP [cytoplasm] + H(+) [cytoplasm] + 1,2-dioctadec-11-enoyl-sn-glycerol 3-phosphate [periplasmic space] + phosphate [cytoplasm]. Genes: msbA
- Phenethylacetaldehyde transport via diffusion (extracellular to periplasm) (PACALDtex): 2-phenylacetaldehyde [periplasmic space] <=> 2-phenylacetaldehyde [extracellular region]. Genes: ompC or ompF or phoE or ompN
- Phenylacetaldehyde reversible transport via proton symport (periplasm) (PACALDt2rpp): H(+) (translocated) [periplasmic space] + 2-phenylacetaldehyde [periplasmic space] <=> H(+) (translocated) [cytoplasm] + 2-phenylacetaldehyde [cytoplasm]
- Phosphatidylethanolamine transport via ABC system (n-C12:0, periplasm) (PE120abcpp): ATP [cytoplasm] + 1,2-didodecanoyl-sn-glycero-3-phosphoethanolamine [cytoplasm] + H2O [cytoplasm] => ADP [cytoplasm] + 1,2-didodecanoyl-sn-glycero-3-phosphoethanolamine [periplasmic space] + H(+) [cytoplasm] + phosphate [cytoplasm]. Genes: msbA
- Phosphatidylethanolamine transport via ABC system (n-C14:0, periplasm) (PE140abcpp): ATP [cytoplasm] + Phosphatidylethanolamine (ditetradecanoyl, n-C14:0) [cytoplasm] + H2O [cytoplasm] => ADP [cytoplasm] + Phosphatidylethanolamine (ditetradecanoyl, n-C14:0) [periplasmic space] + H(+) [cytoplasm] + phosphate [cytoplasm]. Genes: msbA
- Phosphatidylethanolamine transport via ABC system (n-C14:1, periplasm) (PE141abcpp): ATP [cytoplasm] + Phosphatidylethanolamine (ditetradec-7-enoyl, n-C14:1) [cytoplasm] + H2O [cytoplasm] => ADP [cytoplasm] + H(+) [cytoplasm] + Phosphatidylethanolamine (ditetradec-7-enoyl, n-C14:1) [periplasmic space] + phosphate [cytoplasm]. Genes: msbA
- Phosphatidylethanolamine transport via ABC system (n-C16:0, periplasm) (PE160abcpp): ATP [cytoplasm] + 1,2-dihexadecanoyl-sn-glycero-3-phosphoethanolamine [cytoplasm] + H2O [cytoplasm] => ADP [cytoplasm] + H(+) [cytoplasm] + 1,2-dihexadecanoyl-sn-glycero-3-phosphoethanolamine [periplasmic space] + phosphate [cytoplasm]. Genes: msbA. EC 3.6.3.1
- Phosphatidylethanolamine transport via ABC system (n-C16:1, periplasm) (PE161abcpp): ATP [cytoplasm] + Phosphatidylethanolamine (dihexadec-9enoyl, n-C16:1) [cytoplasm] + H2O [cytoplasm] => ADP [cytoplasm] + H(+) [cytoplasm] + Phosphatidylethanolamine (dihexadec-9enoyl, n-C16:1) [periplasmic space] + phosphate [cytoplasm]. Genes: msbA
- Phosphatidylethanolamine transport via ABC system (n-C18:1, periplasm) (PE181abcpp): ATP [cytoplasm] + Phosphatidylethanolamine (dioctadec-11-enoyl, n-C18:1) [cytoplasm] + H2O [cytoplasm] => ADP [cytoplasm] + H(+) [cytoplasm] + Phosphatidylethanolamine (dioctadec-11-enoyl, n-C18:1) [periplasmic space] + phosphate [cytoplasm]. Genes: msbA
- Phenethylamine transport via diffusion (extracellular to periplasm) (PEAMNtex): 2-phenylethylamine [periplasmic space] <=> 2-phenylethylamine [extracellular region]. Genes: ompC or ompF or phoE or ompN
- Phosphoenolpyruvate phosphate antiporter periplasm (PEPt6pp): phosphoenolpyruvate [periplasmic space] + phosphate [cytoplasm] => phosphoenolpyruvate [cytoplasm] + phosphate [periplasmic space]. Genes: pgtP
- Phosphoenolpyruvate transport via diffusion extracellular to periplasm (PEPtex): phosphoenolpyruvate [periplasmic space] <=> phosphoenolpyruvate [extracellular region]. Genes: ompC or ompF or phoE or ompN
- Phosphatidylglycerol transport via ABC system (n-C12:0, periplasm) (PG120abcpp): ATP [cytoplasm] + dilauroyl phosphatidylglycerol [cytoplasm] + H2O [cytoplasm] => ADP [cytoplasm] + dilauroyl phosphatidylglycerol [periplasmic space] + H(+) [cytoplasm] + phosphate [cytoplasm]. Genes: msbA
- Phosphatidylglycerol transport via ABC system (n-C14:0, periplasm) (PG140abcpp): ATP [cytoplasm] + Phosphatidylglycerol (ditetradecanoyl, n-C14:0) [cytoplasm] + H2O [cytoplasm] => ADP [cytoplasm] + Phosphatidylglycerol (ditetradecanoyl, n-C14:0) [periplasmic space] + H(+) [cytoplasm] + phosphate [cytoplasm]. Genes: msbA
- Phosphatidylglycerol transport via ABC system (n-C14:1, periplasm) (PG141abcpp): ATP [cytoplasm] + Phosphatidylglycerol (ditetradec-7-enoyl, n-C14:1) [cytoplasm] + H2O [cytoplasm] => ADP [cytoplasm] + H(+) [cytoplasm] + Phosphatidylglycerol (ditetradec-7-enoyl, n-C14:1) [periplasmic space] + phosphate [cytoplasm]. Genes: msbA
- Phosphatidylglycerol transport via ABC system (n-C18:1, periplasm) (PG181abcpp): ATP [cytoplasm] + Phosphatidylglycerol (dioctadec-11-enoyl, n-C18:1) [cytoplasm] + H2O [cytoplasm] => ADP [cytoplasm] + H(+) [cytoplasm] + Phosphatidylglycerol (dioctadec-11-enoyl, n-C18:1) [periplasmic space] + phosphate [cytoplasm]. Genes: msbA
- Phosphatidylglycerophosphate transport via ABC system (n-C12:0, periplasm) (PGP120abcpp): ATP [cytoplasm] + Phosphatidylglycerophosphate (didodecanoyl, n-C12:0) [cytoplasm] + H2O [cytoplasm] => ADP [cytoplasm] + H(+) [cytoplasm] + Phosphatidylglycerophosphate (didodecanoyl, n-C12:0) [periplasmic space] + phosphate [cytoplasm]. Genes: msbA
- Phosphatidylglycerophosphate transport via ABC system (n-C14:0, periplasm) (PGP140abcpp): ATP [cytoplasm] + Phosphatidylglycerophosphate (ditetradecanoyl, n-C14:0) [cytoplasm] + H2O [cytoplasm] => ADP [cytoplasm] + H(+) [cytoplasm] + Phosphatidylglycerophosphate (ditetradecanoyl, n-C14:0) [periplasmic space] + phosphate [cytoplasm]. Genes: msbA
- Phosphatidylglycerophosphate transport via ABC system (n-C14:1, periplasm) (PGP141abcpp): ATP [cytoplasm] + Phosphatidylglycerophosphate (ditetradec-7-enoyl, n-C14:1) [cytoplasm] + H2O [cytoplasm] => ADP [cytoplasm] + H(+) [cytoplasm] + Phosphatidylglycerophosphate (ditetradec-7-enoyl, n-C14:1) [periplasmic space] + phosphate [cytoplasm]. Genes: msbA
- Phosphatidylglycerophosphate transport via ABC system (n-C18:1, periplasm) (PGP181abcpp): ATP [cytoplasm] + Phosphatidylglycerophosphate (dioctadec-11-enoyl, n-C18:1) [cytoplasm] + H2O [cytoplasm] => ADP [cytoplasm] + H(+) [cytoplasm] + Phosphatidylglycerophosphate (dioctadec-11-enoyl, n-C18:1) [periplasmic space] + phosphate [cytoplasm]. Genes: msbA
- Protoheme transport irreversible out via diffusion (periplasm to extracellular) (PHEMEtiex): heme b [periplasmic space] => heme b [extracellular region]
- L-phenylalanine transport via diffusion (extracellular to periplasm) (PHEtex): L-phenylalanine [periplasmic space] <=> L-phenylalanine [extracellular region]. Genes: ompC or ompF or phoE or ompN
- Phosphate transport via ABC system (uptake, periplasm) (PIuabcpp): ATP [cytoplasm] + phosphate [periplasmic space] + H2O [cytoplasm] => ADP [cytoplasm] + H(+) [cytoplasm] + 2 phosphate [cytoplasm]. Genes: pstB and pstC and pstS and pstA. EC 7.3.2.1
- Phosphate reversible transport via symport (periplasm) (PIt2rpp): H(+) (translocated) [periplasmic space] + phosphate [periplasmic space] <=> H(+) (translocated) [cytoplasm] + phosphate [cytoplasm]. Genes: pitA
- Pantothenate transport via diffusion (extracellular to periplasm) (PNTOtex): (R)-pantothenate [periplasmic space] <=> (R)-pantothenate [extracellular region]. Genes: ompC or ompF or phoE or ompN
- Pantothenate sodium symporter (periplasm) (PNTOt4pp): Na(+) [periplasmic space] + (R)-pantothenate [periplasmic space] => Na(+) [cytoplasm] + (R)-pantothenate [cytoplasm]. Genes: panF
- Propanal transport via diffusion (extracellular to periplasm) (PPALtex): propanal [periplasmic space] <=> propanal [extracellular region]. Genes: ompC or ompF or phoE or ompN
- Propanal transport via channel (periplasm) (PPALtpp): propanal [periplasmic space] <=> propanal [cytoplasm]
- Na+/Propionate symporter (periplasm) (PPAt4pp): propanoate [periplasmic space] + Na(+) [periplasmic space] => propanoate [cytoplasm] + Na(+) [cytoplasm]. Genes: putP
- Propionate transport via diffusion (PPAtex): propanoate [periplasmic space] <=> propanoate [extracellular region]. Genes: ompC or ompF or phoE or ompN
- 3-phenylpropionate transport via proton symport, reversible (periplasm) (PPPNt2rpp): H(+) (translocated) [periplasmic space] + 3-phenylpropanoate [periplasmic space] <=> H(+) (translocated) [cytoplasm] + 3-phenylpropanoate [cytoplasm]. Genes: hcaT
- 3-phenylpropionate transport via diffusion (extracellular to periplasm) (PPPNtex): 3-phenylpropanoate [periplasmic space] <=> 3-phenylpropanoate [extracellular region]. Genes: ompC or ompF or phoE or ompN
- Phosphonate transport via diffusion (extracellular to periplasm) (PPTtex): phosphonate [periplasmic space] <=> phosphonate [extracellular region]. Genes: ompC or ompF or phoE or ompN
- Na+/Proline-L symporter (periplasm) (PROt4pp): L-proline [periplasmic space] + Na(+) [periplasmic space] => L-proline [cytoplasm] + Na(+) [cytoplasm]. Genes: putP
- L-proline transport via ABC system (periplasm) (PROabcpp): L-proline [periplasmic space] + ATP [cytoplasm] + H2O [cytoplasm] => ADP [cytoplasm] + L-proline [cytoplasm] + H(+) [cytoplasm] + phosphate [cytoplasm]. Genes: proV and proW and proX. EC 3.6.3.22, 7.4.2
- Psicoselysine transporter via diffusion (extracellular) (PSCLYStex): N(6)-(D-psicosyl)-L-lysine [periplasmic space] <=> N(6)-(D-psicosyl)-L-lysine [extracellular region]. Genes: ompC or ompF or phoE or ompN
- Putrescine/ornithine antiporter (periplasm) (PTRCORNt7pp): putrescine [periplasmic space] + L-ornithine [cytoplasm] <=> putrescine [cytoplasm] + L-ornithine [periplasmic space]. Genes: potE
- Putrescine transport via ABC system (periplasm) (PTRCabcpp): putrescine [periplasmic space] + ATP [cytoplasm] + H2O [cytoplasm] => ADP [cytoplasm] + putrescine [cytoplasm] + H(+) [cytoplasm] + phosphate [cytoplasm]. Genes: (potA and potB and potD and potC) or (potI and potH and potG and potF). EC 7.6.2.11
- Putrescine transport via diffusion (extracellular to periplasm) (PTRCtex): putrescine [periplasmic space] <=> putrescine [extracellular region]. Genes: ompC or ompF or phoE or ompN
- Putrescine transport in via proton symport (PTRCt2pp): H(+) (translocated) [periplasmic space] + putrescine [periplasmic space] => H(+) (translocated) [cytoplasm] + putrescine [cytoplasm]. Genes: potE
- Pyridoxine transport via diffusion (extracellular) (PYDXNtex): pyridoxine [extracellular region] => pyridoxine [periplasmic space]
- Pyridoxine import (PYDXNtpp): pyridoxine [periplasmic space] => pyridoxine [cytoplasm]
- Pyridoxal transport via diffusion (extracellular) (PYDXtex): pyridoxal [extracellular region] => pyridoxal [periplasmic space]
- Pyridoxal import (PYDXtpp): pyridoxal [periplasmic space] => pyridoxal [cytoplasm]
- Pyruvate transport via diffusion (extracellular to periplasm) (PYRtex): pyruvate [periplasmic space] <=> pyruvate [extracellular region]. Genes: ompC or ompF or phoE or ompN
- Pyruvate reversible transport via proton symport (periplasm) (PYRt2rpp): H(+) (translocated) [periplasmic space] + pyruvate [periplasmic space] <=> H(+) (translocated) [cytoplasm] + pyruvate [cytoplasm]
- Residual atoms of reaction DMBZIDSYN transport via diffusion extracellular to periplasm (REMNANT1tex): Residual-atoms-of-reaction-DMBZIDSYN [periplasmic space] <=> Residual-atoms-of-reaction-DMBZIDSYN [extracellular region]. Genes: ompC or ompF or phoE or ompN
